MapMan bin: Protein homeostasis > ubiquitin-proteasome system > ubiquitin-fold protein deconjugation > UFM deconjugation
Species: Lotus japonicus
Database: MapMan bin assignment (MapMan store resource 543)
Identifier: 19.2.3.4
Parent bin: Protein homeostasis > ubiquitin-proteasome system > ubiquitin-fold protein deconjugation
Child terms with annotated genes: Protein homeostasis > ubiquitin-proteasome system > ubiquitin-fold protein deconjugation > UFM deconjugation > UFM1-specific protease (1)

Protein homeostasis > ubiquitin-proteasome system > ubiquitin-fold protein deconjugation > UFM deconjugation > UFM1-specific protease (1):
lotjagi1g1v0230900
